One subsystem of ecModel_batch_curated (Yeast-Species-GEMs, ec_Schizosaccharomyces_pombe_GEM), a genome-scale metabolic model of Schizosaccharomyces pombe: 32 reactions and 9 genes.

- (2S)-2-isopropyl-3-oxosuccinate [mitochondrion] + H+ [mitochondrion] + 2.2474e-07 prot_O14370 [cytoplasm] → 4-methyl-2-oxopentanoate [mitochondrion] + CO2 [mitochondrion]. 2-oxo-4-methyl-3-carboxypentanoate decarboxylation (No1), encoded by BCA1_SCHPO.
- 4-methyl-2-oxopentanoate [mitochondrion] + L-glutamate [mitochondrion] + 2.584e-07 prot_O14370 [cytoplasm] → 2-oxoglutarate [mitochondrion] + L-leucine [mitochondrion]. leucine transaminase (reversible) (No1), encoded by BCA1_SCHPO.
- 2-oxoglutarate [mitochondrion] + L-isoleucine [mitochondrion] + 2.584e-07 prot_O14370 [cytoplasm] → (S)-3-methyl-2-oxopentanoate [mitochondrion] + L-glutamate [mitochondrion]. isoleucine transaminase (No1), encoded by BCA1_SCHPO.
- (S)-3-methyl-2-oxopentanoate [mitochondrion] + L-glutamate [mitochondrion] + 2.584e-07 prot_O14370 [cytoplasm] → 2-oxoglutarate [mitochondrion] + L-isoleucine [mitochondrion]. isoleucine transaminase (reversible) (No1), encoded by BCA1_SCHPO.
- 2-oxoglutarate [mitochondrion] + L-leucine [mitochondrion] + 3.0933e-07 prot_O14370 [cytoplasm] → 4-methyl-2-oxopentanoate [mitochondrion] + L-glutamate [mitochondrion]. leucine transaminase (No1), encoded by BCA1_SCHPO.
- 3-methyl-2-oxobutanoate [mitochondrion] + L-glutamate [mitochondrion] + 2.584e-07 prot_O14370 [cytoplasm] → 2-oxoglutarate [mitochondrion] + L-valine [mitochondrion]. valine transaminase, mitochondiral (reversible) (No1), encoded by BCA1_SCHPO.
- 2-oxoglutarate [mitochondrion] + L-valine [mitochondrion] + 2.2474e-07 prot_O14370 [cytoplasm] → 3-methyl-2-oxobutanoate [mitochondrion] + L-glutamate [mitochondrion]. valine transaminase, mitochondiral (No1), encoded by BCA1_SCHPO.
- 3-methyl-2-oxobutanoate [mitochondrion] + acetyl-CoA [mitochondrion] + H2O [mitochondrion] + 2.0143e-05 prot_O59736 [cytoplasm] → 2-isopropylmalate [mitochondrion] + CoA [mitochondrion] + H+ [mitochondrion]. 2-isopropylmalate synthase (No1), encoded by LEU1_SCHPO.
- H+ + 2 pyruvate → pmet_r_0097 in the mitochondrion. acetolactate synthase (arm), encoded by (ILV6_SCHPO and ILVB_SCHPO) or ILVB_SCHPO.
- 3.4507e-05 prot_O60086 [cytoplasm] + 3.4507e-05 prot_P36620 [cytoplasm] + pmet_r_0097 [mitochondrion] → 2-acetyllactic acid [mitochondrion] + CO2 [mitochondrion]. acetolactate synthase (No1), encoded by ILV6_SCHPO and ILVB_SCHPO.
- 2-acetyllactic acid [mitochondrion] + H+ [mitochondrion] + NADPH [mitochondrion] + 0.00039683 prot_P78827 [cytoplasm] → (R)-2,3-dihydroxy-3-methylbutanoate [mitochondrion] + NADP(+) [mitochondrion]. acetohydroxy acid isomeroreductase (No1), encoded by ILV5_SCHPO.
- (R)-2,3-dihydroxy-3-methylbutanoate [mitochondrion] + 1.1111e-05 prot_Q10318 [cytoplasm] → 3-methyl-2-oxobutanoate [mitochondrion] + H2O [mitochondrion]. dihydroxy-acid dehydratase (2,3-dihydroxy-3-methylbutanoate) (No1), encoded by ILV3_SCHPO.
- 3.4507e-05 prot_P36620 [cytoplasm] + pmet_r_0097 [mitochondrion] → 2-acetyllactic acid [mitochondrion] + CO2 [mitochondrion]. acetolactate synthase (No2), encoded by ILVB_SCHPO.
- L-threonine [mitochondrion] + 9.6787e-07 prot_O94634 [cytoplasm] → 2-oxobutanoate [mitochondrion] + ammonium [mitochondrion]. L-threonine deaminase (No1), encoded by THDH_SCHPO.
- 2-oxobutanoate + H+ + pyruvate → pmet_r_0016 in the mitochondrion. 2-aceto-2-hydroxybutanoate synthase (arm), encoded by (ILV6_SCHPO and ILVB_SCHPO) or ILVB_SCHPO.
- pmet_r_0016 [mitochondrion] + 1.7253e-05 prot_O60086 [cytoplasm] + 1.7253e-05 prot_P36620 [cytoplasm] → (S)-2-acetyl-2-hydroxybutanoate [mitochondrion] + CO2 [mitochondrion]. 2-aceto-2-hydroxybutanoate synthase (No1), encoded by ILV6_SCHPO and ILVB_SCHPO.
- (S)-2-acetyl-2-hydroxybutanoate [mitochondrion] + H+ [mitochondrion] + NADPH [mitochondrion] + 0.00039683 prot_P78827 [cytoplasm] → (2R,3R)-2,3-dihydroxy-3-methylpentanoate [mitochondrion] + NADP(+) [mitochondrion]. ketol-acid reductoisomerase (2-aceto-2-hydroxybutanoate) (No1), encoded by ILV5_SCHPO.
- (2R,3R)-2,3-dihydroxy-3-methylpentanoate [mitochondrion] + 1.1111e-05 prot_Q10318 [cytoplasm] → (S)-3-methyl-2-oxopentanoate [mitochondrion] + H2O [mitochondrion]. dihydroxy-acid dehydratase (2,3-dihydroxy-3-methylpentanoate) (No1), encoded by ILV3_SCHPO.
- pmet_r_0016 [mitochondrion] + 1.7253e-05 prot_P36620 [cytoplasm] → (S)-2-acetyl-2-hydroxybutanoate [mitochondrion] + CO2 [mitochondrion]. 2-aceto-2-hydroxybutanoate synthase (No2), encoded by ILVB_SCHPO.
- 2-isopropylmaleic acid + H2O + 3.4875e-09 prot_O14289 → 2-isopropylmalate in the cytoplasm. 2-isopropylmalate hydratase (No1), encoded by LEUC_SCHPO.
- 2-isopropylmalate + 3.4875e-09 prot_O14289 → 2-isopropylmaleic acid + H2O in the cytoplasm. 2-isopropylmalate hydratase (reversible) (No1), encoded by LEUC_SCHPO.
- 2-isopropylmaleic acid + H2O + 3.4875e-09 prot_O14289 → (2R,3S)-3-isopropylmalate in the cytoplasm. 3-isopropylmalate dehydratase (reversible) (No1), encoded by LEUC_SCHPO.
- (2R,3S)-3-isopropylmalate + 3.4875e-09 prot_O14289 → 2-isopropylmaleic acid + H2O in the cytoplasm. 3-isopropylmalate dehydratase (No1), encoded by LEUC_SCHPO.
- (2R,3S)-3-isopropylmalate + NAD + 3.0694e-05 prot_P18869 → (2S)-2-isopropyl-3-oxosuccinate + H+ + NADH in the cytoplasm. 3-isopropylmalate dehydrogenase (No1), encoded by LEU3_SCHPO.
- (2S)-2-isopropyl-3-oxosuccinate + H+ + 2.2474e-07 prot_O14370 → 4-methyl-2-oxopentanoate + CO2 in the cytoplasm. 2-oxo-4-methyl-3-carboxypentanoate decarboxylation (No1), encoded by BCA1_SCHPO.
- 4-methyl-2-oxopentanoate + L-glutamate + 2.584e-07 prot_O14370 → 2-oxoglutarate + L-leucine in the cytoplasm. leucine transaminase (reversible) (No1), encoded by BCA1_SCHPO.
- 2-oxoglutarate + L-isoleucine + 2.584e-07 prot_O14370 → (S)-3-methyl-2-oxopentanoate + L-glutamate in the cytoplasm. isoleucine transaminase (No1), encoded by BCA1_SCHPO.
- (S)-3-methyl-2-oxopentanoate + L-glutamate + 2.584e-07 prot_O14370 → 2-oxoglutarate + L-isoleucine in the cytoplasm. isoleucine transaminase (reversible) (No1), encoded by BCA1_SCHPO.
- 2-oxoglutarate + L-leucine + 3.0933e-07 prot_O14370 → 4-methyl-2-oxopentanoate + L-glutamate in the cytoplasm. leucine transaminase (No1), encoded by BCA1_SCHPO.
- 3-methyl-2-oxobutanoate + L-glutamate + 2.584e-07 prot_O14370 → 2-oxoglutarate + L-valine in the cytoplasm. valine transaminase (reversible) (No1), encoded by BCA1_SCHPO.
- 2-oxoglutarate + L-valine + 2.2474e-07 prot_O14370 → 3-methyl-2-oxobutanoate + L-glutamate in the cytoplasm. valine transaminase (No1), encoded by BCA1_SCHPO.
- 3-methyl-2-oxobutanoate + acetyl-CoA + H2O + 2.0143e-05 prot_O59736 → 2-isopropylmalate + CoA + H+ in the cytoplasm. 2-isopropylmalate synthase (No1), encoded by LEU1_SCHPO.

Genes: ILV6_SCHPO, ILVB_SCHPO, LEUC_SCHPO, LEU1_SCHPO, BCA1_SCHPO, LEU3_SCHPO, ILV5_SCHPO, ILV3_SCHPO, THDH_SCHPO

Subsystem: Valine, leucine and isoleucine biosynthesis